Aminoacyl-tRNA biosynthesis - Bradyrhizobium ottawaense
KEGG pathway bot00970
Organism: Bradyrhizobium ottawaense (Prokaryotes > Bacteria > Alphaproteobacteria > Bradyrhizobium)
The steps and any description are KEGG's general ones. This genome's genes are matched to them by orthology.
Class: Genetic Information Processing > Translation

Reactions:
* L-Tyrosine => L-Tyrosyl-tRNA(Tyr). ATP + L-Tyrosine + tRNA(Tyr) <=> AMP + Diphosphate + L-Tyrosyl-tRNA(Tyr) (R02918, EC 6.1.1.1). Catalysed by tyrosyl-tRNA synthetase: tyrS (CIT37_32525).
* L-Alanine => L-Alanyl-tRNA. ATP + L-Alanine + tRNA(Ala) <=> AMP + Diphosphate + L-Alanyl-tRNA (R03038, EC 6.1.1.7). Catalysed by alanyl-tRNA synthetase: alaS (CIT37_25550).
* L-Arginine => L-Arginyl-tRNA(Arg). ATP + L-Arginine + tRNA(Arg) <=> AMP + Diphosphate + L-Arginyl-tRNA(Arg) (R03646, EC 6.1.1.19). Catalysed by arginyl-tRNA synthetase: argS (CIT37_30395).
* L-Asparaginyl-tRNA(Asn) => L-Aspartyl-tRNA(Asn). L-Asparaginyl-tRNA(Asn) + L-Glutamate + Orthophosphate + ADP <=> L-Aspartyl-tRNA(Asn) + L-Glutamine + ATP + H2O (R04212, EC 6.3.5.6). Catalysed by aspartyl-tRNA(Asn)/glutamyl-tRNA(Gln) amidotransferase subunit A: CIT37_37385, gatA (CIT37_28695), CIT37_07250, CIT37_38785, CIT37_26315; aspartyl-tRNA(Asn)/glutamyl-tRNA(Gln) amidotransferase subunit B: gatB (CIT37_28705); aspartyl-tRNA(Asn)/glutamyl-tRNA(Gln) amidotransferase subunit C: gatC (CIT37_28685).
* L-Cysteine => L-Cysteinyl-tRNA(Cys). ATP + L-Cysteine + tRNA(Cys) <=> AMP + Diphosphate + L-Cysteinyl-tRNA(Cys) (R03650, EC 6.1.1.16). Catalysed by cysteinyl-tRNA synthetase: cysS (CIT37_34980).
* L-Glutamine => Glutaminyl-tRNA. ATP + L-Glutamine + tRNA(Gln) <=> AMP + Diphosphate + Glutaminyl-tRNA (R03652, EC 6.1.1.18). Catalysed by glutaminyl-tRNA synthetase: CIT37_30005.
* Glutaminyl-tRNA => L-Glutamyl-tRNA(Gln). Glutaminyl-tRNA + L-Glutamate + Orthophosphate + ADP <=> L-Glutamyl-tRNA(Gln) + L-Glutamine + ATP + H2O (R03905, EC 6.3.5.7). Catalysed by aspartyl-tRNA(Asn)/glutamyl-tRNA(Gln) amidotransferase subunit A: CIT37_37385, gatA, CIT37_07250, CIT37_38785, CIT37_26315; aspartyl-tRNA(Asn)/glutamyl-tRNA(Gln) amidotransferase subunit B: gatB; aspartyl-tRNA(Asn)/glutamyl-tRNA(Gln) amidotransferase subunit C: gatC.
* Glycine => Glycyl-tRNA(Gly). ATP + Glycine + tRNA(Gly) <=> AMP + Diphosphate + Glycyl-tRNA(Gly) (R03654, EC 6.1.1.14). Catalysed by glycyl-tRNA synthetase alpha chain: CIT37_41035; glycyl-tRNA synthetase beta chain: glyS (CIT37_41030).
* L-Histidine => L-Histidyl-tRNA(His). ATP + L-Histidine + tRNA(His) <=> AMP + Diphosphate + L-Histidyl-tRNA(His) (R03655, EC 6.1.1.21). Catalysed by histidyl-tRNA synthetase: hisS (CIT37_17910).
* L-Isoleucine => L-Isoleucyl-tRNA(Ile). ATP + L-Isoleucine + tRNA(Ile) <=> AMP + Diphosphate + L-Isoleucyl-tRNA(Ile) (R03656, EC 6.1.1.5). Catalysed by isoleucyl-tRNA synthetase: ileS (CIT37_17790).
* L-Leucine => L-Leucyl-tRNA. ATP + L-Leucine + tRNA(Leu) <=> AMP + Diphosphate + L-Leucyl-tRNA (R03657, EC 6.1.1.4). Catalysed by leucyl-tRNA synthetase: leuS (CIT37_11280).
* L-Lysine => L-Lysyl-tRNA. ATP + L-Lysine + tRNA(Lys) <=> AMP + Diphosphate + L-Lysyl-tRNA (R03658, EC 6.1.1.6). Catalysed by lysyl-tRNA synthetase, class I: CIT37_08560.
* L-Methionine => L-Methionyl-tRNA. ATP + L-Methionine + tRNA(Met) <=> AMP + Diphosphate + L-Methionyl-tRNA (R03659, EC 6.1.1.10). Catalysed by methionyl-tRNA synthetase: metG (CIT37_31315).
* L-Methionyl-tRNA + 10-Formyltetrahydrofolate <=> Tetrahydrofolate + N-Formylmethionyl-tRNA (R03940, EC 2.1.2.9). Catalysed by methionyl-tRNA formyltransferase: CIT37_36085, fmt (CIT37_08355), CIT37_30755.
* L-Phenylalanine => L-Phenylalanyl-tRNA(Phe). ATP + L-Phenylalanine + tRNA(Phe) <=> AMP + Diphosphate + L-Phenylalanyl-tRNA(Phe) (R03660, EC 6.1.1.20). Catalysed by phenylalanyl-tRNA synthetase alpha chain: pheS (CIT37_10870); phenylalanyl-tRNA synthetase beta chain: pheT (CIT37_10880).
* L-Proline => L-Prolyl-tRNA(Pro). ATP + L-Proline + tRNA(Pro) <=> AMP + Diphosphate + L-Prolyl-tRNA(Pro) (R03661, EC 6.1.1.15). Catalysed by prolyl-tRNA synthetase: CIT37_29790.
* L-Serine => L-Seryl-tRNA(Ser). ATP + L-Serine + tRNA(Ser) <=> AMP + Diphosphate + L-Seryl-tRNA(Ser) (R03662, EC 6.1.1.11). Catalysed by seryl-tRNA synthetase: serS (CIT37_30440).
* L-Threonine => L-Threonyl-tRNA(Thr). ATP + L-Threonine + tRNA(Thr) <=> AMP + Diphosphate + L-Threonyl-tRNA(Thr) (R03663, EC 6.1.1.3). Catalysed by threonyl-tRNA synthetase: thrS (CIT37_26700).
* L-Tryptophan => L-Tryptophanyl-tRNA(Trp). ATP + L-Tryptophan + tRNA(Trp) <=> AMP + Diphosphate + L-Tryptophanyl-tRNA(Trp) (R03664, EC 6.1.1.2). Catalysed by tryptophanyl-tRNA synthetase: trpS (CIT37_10235).
* L-Valine => L-Valyl-tRNA(Val). ATP + L-Valine + tRNA(Val) <=> AMP + Diphosphate + L-Valyl-tRNA(Val) (R03665, EC 6.1.1.9). Catalysed by valyl-tRNA synthetase: CIT37_31600.
* L-Aspartate => L-Aspartyl-tRNA(Asp). tRNA(Asp) + L-Aspartate + ATP <=> L-Aspartyl-tRNA(Asp) + Diphosphate + AMP (R05577, EC 6.1.1.12). Catalysed by aspartyl-tRNA synthetase: aspS (CIT37_33315).
* L-Glutamate => L-Glutamyl-tRNA(Glu). tRNA(Glu) + L-Glutamate + ATP <=> L-Glutamyl-tRNA(Glu) + Diphosphate + AMP (R05578, EC 6.1.1.17). Catalysed by glutamyl-tRNA synthetase: gltX (CIT37_30000).
* L-Serine => L-Seryl-tRNA(Sec). ATP + L-Serine + tRNA(Sec) <=> AMP + Diphosphate + L-Seryl-tRNA(Sec) (R08218, EC 6.1.1.11). Catalysed by seryl-tRNA synthetase: serS.

Other genes on the map:
* CIT37_10580: tRNA-Ala [K14218]
* CIT37_16650: tRNA-Ala [K14218]
* CIT37_11670: tRNA-Ala [K14218]
* CIT37_09940: tRNA-Arg [K14219]
* CIT37_08285: tRNA-Arg [K14219]
* CIT37_14170: tRNA-Arg [K14219]
* CIT37_27690: tRNA-Arg [K14219]
* CIT37_31810: tRNA-Arg [K14219]
* CIT37_31625: tRNA-Asn [K14220]
* CIT37_29550: tRNA-Asp [K14221]
* CIT37_31675: tRNA-Cys [K14222]
* CIT37_40255: tRNA-Gln [K14223]
* CIT37_34515: tRNA-Gln [K14223]
* CIT37_32045: tRNA-Glu [K14224]
* CIT37_18560: tRNA-Glu [K14224]
* CIT37_26960: tRNA-Gly [K14225]
* CIT37_08685: tRNA-Gly [K14225]
* CIT37_11430: tRNA-Gly [K14225]
* CIT37_18255: tRNA-His [K14226]
* CIT37_16645: tRNA-Ile [K14227]
* CIT37_16260: tRNA-Leu [K14228]
* CIT37_26390: tRNA-Leu [K14228]
* CIT37_29445: tRNA-Leu [K14228]
* CIT37_10790: tRNA-Leu [K14228]
* CIT37_28060: tRNA-Leu [K14228]
* CIT37_30840: tRNA-Lys [K14229]
* CIT37_22390: tRNA-Lys [K14229]
* CIT37_01550: tRNA-Ile [K14230]
* CIT37_07075: tRNA-Met [K14230]
* CIT37_20130: tRNA-Met [K14230]
* CIT37_05250: tRNA-Ile [K14230]
* CIT37_05610: tRNA-Ile [K14230]
* CIT37_07655: tRNA-Phe [K14231]
* CIT37_31955: tRNA-Pro [K14232]
* CIT37_40840: tRNA-Pro [K14232]
* CIT37_29070: tRNA-Pro [K14232]
* CIT37_12375: tRNA-Ser [K14233]
* CIT37_28730: tRNA-Ser [K14233]
* CIT37_12850: tRNA-Ser [K14233]
* CIT37_31230: tRNA-Ser [K14233]
* CIT37_26865: tRNA-Thr [K14234]
* CIT37_11600: tRNA-Thr [K14234]
* CIT37_07730: tRNA-Thr [K14234]
* CIT37_27110: tRNA-Trp [K14235]
* CIT37_26885: tRNA-Tyr [K14236]
* CIT37_17085: tRNA-Val [K14237]
* CIT37_29475: tRNA-Val [K14237]
* CIT37_02045: tRNA-Val [K14237]
